Pyrimidine degradation in Starkeya novella DSM 506

Genome GCF_000092925.1 (Alphaproteobacteria); 7 of 7 orthologous groups present.

- SsuD, Pyrimidine monooxygenase RutA (COG2141; EC 1.14.99.46): SNOV_RS00985 (WP_013165035.1, 366 aa), SNOV_RS04245 (WP_013165678.1, 360 aa), SNOV_RS04290 (WP_013165687.1, 392 aa), SNOV_RS04350 (WP_013165699.1, 362 aa), SNOV_RS10160 (WP_013166834.1, 342 aa), SNOV_RS10235 (WP_013166849.1, 369 aa), SNOV_RS16765 (WP_013168151.1, 437 aa), SNOV_RS17720 (WP_013168343.1, 457 aa), SNOV_RS20680 (WP_013168925.1, 436 aa), SNOV_RS20765 (WP_013168942.1, 437 aa), SNOV_RS20800 (WP_013168949.1, 439 aa), SNOV_RS21035 (WP_013168994.1, 327 aa)
  (1) uracil + FMNH2 + NADH + O2 = (Z)-3-ureidoacrylate + FMN + NAD(+) + H2O + H(+). (2) thymine + FMNH2 + NADH + O2 = (Z)-2-methylureidoacrylate + FMN + NAD(+) + H2O + H(+)
- PncA, Ureidoacrylate amidohydrolase (COG1335; EC 3.5.1.110): SNOV_RS04125 (WP_013165655.1, 218 aa), SNOV_RS12160 (WP_013167236.1, 231 aa), SNOV_RS14590 (WP_013167718.1, 214 aa), SNOV_RS15535 (WP_013167910.1, 185 aa), SNOV_RS20205 (WP_013168830.1, 237 aa), SNOV_RS20540 (WP_013168897.1, 206 aa)
  (1) (Z)-3-ureidoacrylate + H2O + H(+) = (Z)-3-aminoacrylate + NH4(+) + CO2. (2) (Z)-2-methylureidoacrylate + H2O + H(+) = (Z)-2-methylaminoacrylate + NH4(+) + CO2
- RidA, Enamine deaminase RidA (COG0251; EC 3.5.99.10): SNOV_RS01185 (WP_013165076.1, 128 aa), SNOV_RS07110 (WP_013166240.1, 113 aa), SNOV_RS07500 (WP_013166316.1, 153 aa), SNOV_RS10275 (WP_013166857.1, 130 aa), SNOV_RS10885 (WP_041783216.1, 125 aa), SNOV_RS13125 (WP_013167430.1, 137 aa), SNOV_RS13695 (WP_013167543.1, 127 aa), SNOV_RS14115 (WP_013167629.1, 129 aa), SNOV_RS21185 (WP_041782488.1, 137 aa)
  (1) 2-iminobutanoate + H2O = 2-oxobutanoate + NH4(+). (2) 2-iminopropanoate + H2O = pyruvate + NH4(+)
- NfnB, Malonic semialdehyde reductase (COG0778; EC 1.1.1.298): SNOV_RS04065 (WP_013165643.1, 203 aa), SNOV_RS04385 (WP_013165706.1, 216 aa), SNOV_RS07025 (WP_013166224.1, 187 aa), SNOV_RS08350 (WP_013166479.1, 222 aa)
  3-hydroxypropanoate + NADP(+) = 3-oxopropanoate + NADPH + H(+)
- YdfG, 3-hydroxy acid dehydrogenase (COG4221; 1.1.1.298;EC 1.1.1.381): SNOV_RS01965 (WP_013165225.1, 233 aa), SNOV_RS04645 (WP_013165757.1, 256 aa), SNOV_RS10180 (WP_013166838.1, 240 aa), SNOV_RS10440 (WP_013166891.1, 248 aa), SNOV_RS14880 (WP_013167779.1, 239 aa)
  3-hydroxypropanoate + NADP(+) = 3-oxopropanoate + NADPH + H(+); L-allo-threonine + NADP(+) = aminoacetone + CO2 + NADPH
- RutF, NADH-flavin reductase (COG1853; EC 1.5.1.42): SNOV_RS00990 (WP_013165036.1, 185 aa), SNOV_RS07020 (WP_013166223.1, 199 aa), SNOV_RS10260 (WP_013166854.1, 176 aa), SNOV_RS10620 (WP_244412986.1, 167 aa), SNOV_RS16770 (WP_013168152.1, 181 aa), SNOV_RS20770 (WP_244413030.1, 150 aa), SNOV_RS20775 (WP_013168944.1, 173 aa)
  FMNH2 + NAD(+) = FMN + NADH + 2 H(+)
- UraA, Xanthine/uracil permease (COG2233): SNOV_RS09970 (WP_013166797.1, 567 aa)
